Lipid IV(A) biosynthesis in Candidatus Pantoea soli

Class: Glycolipid biosynthesis. Proteins placed by automatic annotation (unreviewed entries).

Sub-pathway: lipid IV(A) from (3R)-3-hydroxytetradecanoyl-[acyl-carrier-protein] and UDP-N-acetyl-alpha-D-glucosamine
Step 1 of 6: acyl-[acyl-carrier-protein]--UDP-N-acetylglucosamine O-acyltransferase (EC 2.3.1.129). Genes: lpxA (D8B20_03705, A0A518XA29)
  a (3R)-hydroxyacyl-[ACP] + UDP-N-acetyl-alpha-D-glucosamine = a UDP-3-O-[(3R)-3-hydroxyacyl]-N-acetyl-alpha-D-glucosamine + holo-[ACP] [RHEA:67812]
Step 2 of 6: UDP-3-O-acyl-N-acetylglucosamine deacetylase (EC 3.5.1.108). Genes: lpxC (D8B20_03325, A0A437TB42)
  a UDP-3-O-[(3R)-3-hydroxyacyl]-N-acetyl-alpha-D-glucosamine + H2O = a UDP-3-O-[(3R)-3-hydroxyacyl]-alpha-D-glucosamine + acetate [RHEA:67816]
Step 3 of 6: UDP-3-O-(3-hydroxymyristoyl)glucosamine N-acyltransferase (EC 2.3.1.191). Genes: lpxD (D8B20_03695, A0A518XA37)
  a UDP-3-O-[(3R)-3-hydroxyacyl]-alpha-D-glucosamine + a (3R)-hydroxyacyl-[ACP] = a UDP-2-N,3-O-bis[(3R)-3-hydroxyacyl]-alpha-D-glucosamine + holo-[ACP] + H(+) [RHEA:53836]
  UDP-3-O-[(3R)-3-hydroxytetradecanoyl]-alpha-D-glucosamine + (3R)-hydroxytetradecanoyl-[ACP] = UDP-2-N,3-O-bis[(3R)-3-hydroxytetradecanoyl]-alpha-D-glucosamine + holo-[ACP] + H(+) [RHEA:17817]
Step 4 of 6: UDP-2,3-diacylglucosamine diphosphatase (EC 3.6.1.54). Genes: lpxH (D8B20_04895, A0A518XB40)
  UDP-2-N,3-O-bis[(3R)-3-hydroxytetradecanoyl]-alpha-D-glucosamine + H2O = 2-N,3-O-bis[(3R)-3-hydroxytetradecanoyl]-alpha-D-glucosaminyl 1-phosphate + UMP + 2 H(+) [RHEA:25213]
Step 5 of 6: lipid-A-disaccharide synthase (EC 2.4.1.182). Genes: lpxB (D8B20_03710, A0A518XA30)
  a lipid X + a UDP-2-N,3-O-bis[(3R)-3-hydroxyacyl]-alpha-D-glucosamine = a lipid A disaccharide + UDP + H(+) [RHEA:67828]
  2-N,3-O-bis[(3R)-3-hydroxytetradecanoyl]-alpha-D-glucosaminyl 1-phosphate + UDP-2-N,3-O-bis[(3R)-3-hydroxytetradecanoyl]-alpha-D-glucosamine = lipid A disaccharide (E. coli) + UDP + H(+) [RHEA:22668]
Step 6 of 6: tetraacyldisaccharide 4'-kinase (EC 2.7.1.130). Genes: lpxK (D8B20_06270, A0A518XBH5)
  a lipid A disaccharide + ATP = a lipid IVA + ADP + H(+) [RHEA:67840]
